Nutrient uptake > phosphorus assimilation > phosphate uptake > phosphate transporter (PHO1)
Setaria viridis, MapMan bin assignment (PLAZA 5.0)

Identifier: 25.3.2.2
Parent bin: Nutrient uptake > phosphorus assimilation > phosphate uptake

Genes assigned to this bin (3):
- LOC117858986 (phosphate transporter PHO1-1)
- LOC117852771 (phosphate transporter PHO1-3)
- LOC117841500 (phosphate transporter PHO1-2)
